Organism: Acidithiobacillus caldus SM-1. Proteins placed by automatic annotation (unreviewed entries).

Other members. Genes: efp (Atc_1824, F9ZPR0)

Pathway: polypeptide chain elongation (protein biosynthesis) in Acidithiobacillus caldus SM-1.
